Phosphatidylinositol phosphate biosynthesis in Zhihengliuella halotolerans

Class: Phospholipid metabolism. Proteins placed by automatic annotation (unreviewed entries).

Member. Genes: EV380_1070 (A0A4Q8AD91)
  1,2-di-(9Z-octadecenoyl)-sn-glycero-3-cytidine-5'-diphosphate + 1D-myo-inositol 3-phosphate = 1,2-di-(9Z-octadecenoyl)-sn-glycero-3-phospho-(1D-myo-inositol-3-phosphate) + CMP + H(+) [RHEA:61216]
  a CDP-1,2-diacyl-sn-glycerol + 1D-myo-inositol 3-phosphate = a 1,2-diacyl-sn-glycero-3-phospho-(1D-myo-inositol-3-phosphate) + CMP + H(+) [RHEA:60504]
